Butanoate metabolism in unclassified Blautia (metagenomic species pangenome msp_0309)
Subsystem of Gut microbiome atlas model msp_0309, a genome-scale metabolic model of unclassified Blautia (metagenomic species pangenome msp_0309). It holds 7 reactions.
The model file names no subsystems; reactions are grouped by the subsystem or pathway that their identifiers have in BiGG, VMH, KEGG or MetaCyc, so a group may be only a fragment of its pathway.

1. butyraldehyde:NAD+ oxidoreductase (CoA-acetylating) (rxn00869), EC 1.2.1.10, 1.2.1.57
   NAD + CoA + Butanal → NADH + H+ + Butyryl-CoA  (cytosol)

2. 4-Hydroxybutanoate:NAD+ oxidoreductase (rxn01201), EC 1.1.1.61
   NADH + H+ + 4-Oxobutanoate → NAD + 4-Hydroxybutanoate  (cytosol)

3. acetyl-CoA: 4-hydroxybutanoate CoA transferase (rxn03641), EC 2.8.3.-
   Acetyl-CoA + 4-Hydroxybutanoate ⇌ Acetate + 4-Hydroxybutyryl-CoA  (cytosol)

4. 4-hydroxybutyryl-CoA dehydratase (rxn03642), EC 4.2.1.120
   4-Hydroxybutyryl-CoA ⇌ H2O + 3-Butenoyl-CoA  (cytosol)

5. Vinylacetyl-CoA delta3-delta2-isomerase (rxn02171), EC 5.3.3.3
   3-Butenoyl-CoA ⇌ Crotonyl-CoA  (cytosol)

6. ATP:butyrate 1-phosphotransferase (rxn01236), EC 2.7.2.7
   ADP + Butanoylphosphate → ATP + H+ + Butyrate  (cytosol)

7. 3-Butyn-1-al:NAD+ oxidoreductase (rxn03468), EC 1.2.1.3
   H2O + NAD + 3-Butyn-1-al → NADH + 2 H+ + 3-Butynoate  (cytosol)